Path2Models BMID000000140783: Ascorbate and aldarate metabolism
Organism: Cupriavidus taiwanensis LMG 19424
12 reactions and 20 genes.
The model assigns no subsystems; reactions are grouped by the KEGG pathway of their KEGG reaction, so a group may be only a fragment of its pathway. Arrows are two-way because the pipeline did not curate directions.

- ascorbate + Protein N(pi)-phospho-L-histidine ⇌ Protein histidine + L-ascorbate-6-phosphate in the intracellular. R07671 (EC 2.7.1.69), encoded by RALTA_RS01290.
- H2O + L-gulono-1,4-lactone ⇌ H(+) + L-gulonate in the intracellular. L-Gulono-1,4-lactone lactonohydrolase (EC 3.1.1.17, 3.1.1.25), encoded by RALTA_RS24905 or MetaCyc_GJNE_1224_MONOMER.
- L-arabinonate ⇌ 2-dehydro-3-deoxy-L-arabinonate + H2O in the intracellular. L-Arabinonate hydro-lyase (EC 4.2.1.25), encoded by RALTA_RS16875.
- H2O + 2-dehydro-3-deoxy-D-glucarate(2-) ⇌ D-glucarate in the intracellular. D-glucarate hydro-lyase (EC 4.2.1.40), encoded by gudD.
- H2O + 5-dehydro-4-deoxy-D-glucarate(2-) ⇌ D-glucarate in the intracellular. D-Glucarate hydro-lyase (EC 4.2.1.40), encoded by gudD or MetaCyc_GJNE_3349_MONOMER.
- 3 H(+) + NADH(2-) + D-glucarate ⇌ D-glucurono-6,3-lactone + 2 H2O + NAD(+) in the intracellular. D-Glucuronolactone:NAD+ oxidoreductase (EC 1.2.1.3), encoded by RALTA_RS03530 or RALTA_RS05895 or amaB or RALTA_RS22055 or RALTA_RS23235 or adh.
- H2O + UDP-D-glucose(2-) + 2 NAD(+) ⇌ 3 H(+) + 2 NADH(2-) + UDP-alpha-D-glucuronate(3-) in the intracellular. UDP-glucose:NAD+ 6-oxidoreductase (EC 1.1.1.22), encoded by RALTA_RS03780 or MetaCyc_GJNE_771_MONOMER.
- H(+) + NADH(2-) + L-galactono-1,4-lactone ⇌ L-galactopyranose + NAD(+) in the intracellular. L-galactose:NAD+ 1-oxidoreductase (EC 1.1.1.122, 1.1.1.316), encoded by RALTA_RS21890.
- pyruvate + 2-hydroxy-3-oxopropanoate ⇌ 5-dehydro-4-deoxy-D-glucarate(2-) in the intracellular. 5-Dehydro-4-deoxy-D-glucarate tartronate-semialdehyde-lyase (EC 4.1.2.20), no gene assigned.
- H2O + 5-dehydro-4-deoxy-D-glucarate(2-) ⇌ D-galactarate in the intracellular. galactarate hydro-lyase (5-dehydro-4-deoxy-D-glucarate-forming) (EC 4.2.1.42), encoded by garD or MetaCyc_GJNE_3995_MONOMER.
- H(+) + 5-dehydro-4-deoxy-D-glucarate(2-) ⇌ CO(2) + H2O + 2,5-dioxopentanoate in the intracellular. 5-Dehydro-4-deoxy-D-glucarate hydro-lyase (decarboxylating) (EC 4.2.1.41), encoded by kdgD or MetaCyc_GJNE_3353_MONOMER.
- H2O + NADP(+) + 2,5-dioxopentanoate ⇌ 2 H(+) + 2-oxoglutarate + NADPH in the intracellular. 2,5-dioxopentanoate:NADP+ 5-oxidoreductase (EC 1.2.1.-, 1.2.1.26, 1.2.1.3), encoded by RALTA_RS03530 or RALTA_RS05895 or amaB or RALTA_RS22055 or RALTA_RS23235 or adh or MetaCyc_GJNE_4963_MONOMER.

Genes: RALTA_RS03780, MetaCyc_GJNE_771_MONOMER, RALTA_RS03530, RALTA_RS05895, amaB, RALTA_RS22055, RALTA_RS23235, adh, MetaCyc_GJNE_4963_MONOMER, RALTA_RS01290, RALTA_RS21890, gudD, MetaCyc_GJNE_3349_MONOMER, garD, MetaCyc_GJNE_3995_MONOMER, kdgD, MetaCyc_GJNE_3353_MONOMER, RALTA_RS24905, MetaCyc_GJNE_1224_MONOMER, RALTA_RS16875